Pathway: Bacterial invasion of epithelial cells - Poecilia latipinna (sailfin molly)
KEGG pathway plai05100
Organism: Poecilia latipinna (sailfin molly) (Eukaryotes > Animals > Fishes > other Teleostei)
Genes are placed on KEGG's reference pathway by orthology. The organism may not use every step.
Class: Human Diseases > Infectious disease: bacterial

Many pathogenic bacteria can invade phagocytic and non-phagocytic cells and colonize them intracellularly, then become disseminated to other cells. Invasive bacteria induce their own uptake by non-phagocytic host cells (e.g. epithelial cells) using two mechanisms referred to as zipper model and trigger model. Listeria, Staphylococcus, Streptococcus, and Yersinia are examples of bacteria that enter using the zipper model. These bacteria express proteins on their surfaces that interact with cellular receptors, initiating signalling cascades that result in close apposition of the cellular membrane around the entering bacteria. Shigella and Salmonella are the examples of bacteria entering cells using the trigger model. These bacteria use type III secretion systems to inject protein effectors that interact with the actin cytoskeleton.

Interactions and regulation (reference wiring, genes placed by orthology)
- Key: -> activation, -| inhibition, => induced expression, =| repressed expression, --- binding, -+- dissociation, ..> indirect effect, -/- lost interaction, ... state change.
- 106939882 [CDH1] -> ctnnb1/106953978 [CTNNB1]
- ctnnb1/106953978 [CTNNB1] is linked to ctnna1 and arhgap10 (relation type not given)
- arhgap10 -> actb1 group (actb1, actb2, 106942557 [ACTB_G1], 106945923 [ACTB_G1])
- cbl/106946273 [CBL] ubiquitinates met
- met phosphorylates gab1/106963627 [GAB1]
- gab1/106963627 [GAB1] -> pik3r3 group (pik3r3, pik3r1, pik3cd, pik3cb, 106935202 [PIK3R1_2_3], 106938218 [PIK3R1_2_3], 106941461 [PIK3R1_2_3], 106954316 [PIK3R1_2_3], 106934590 [PIK3CA_B_D], 106946032 [PIK3CA_B_D], 106962003 [PIK3CA_B_D]); crk group (crk, 106936768 [CRK], 106941703 [CRK], 106943390 [CRK], 106943603 [CRK])
- pik3r3 group -> cdc42 group (cdc42, 106951123 [CDC42], 106951125 [CDC42], 106952231 [CDC42], 106954128 [CDC42])
- cdc42 group -> wasl/106938900 [WASL]/106958407 [WASL]
- wasl/106938900 [WASL]/106958407 [WASL] -> actr2 group (actr2, arpc5b, arpc3, arpc1b, arpc1a, arpc2, 106946464 [ACTR2], 106937610 [ACTR3], 106940708 [ACTR3], 106941989 [ACTR3], 106939133 [ARPC5], 106953264 [ARPC4], 106958412 [ARPC4], 106936076 [ARPC1A_B], 106957128 [ARPC1A_B])
- actr2 group -> actb1 group
- crk group -> dock1
- dock1 -> 106957004 [RAC1] group (106957004 [RAC1], 106961755 [RAC1], 106961760 [RAC1], 106961762 [RAC1], 106961773 [RAC1])
- 106957004 [RAC1] group -> wasf1/wasf2
- wasf1/wasf2 -> actr2 group
- src/106960237 [SRC] -> cttn/hcls1; ptk2
- cttn/hcls1 -> dnm1a group (dnm1a, dnm3a, dnm2b, dnm2a, 106946514 [DNM1_3], 106962328 [DNM1_3])
- ptk2 -> bcar1
- bcar1 phosphorylates pxnb/106956979 [PXN]
- pxnb/106956979 [PXN] -> actb1 group
- fn1a -> itga5/itgb1/106955164 [ITGA5]
- itga5/itgb1/106955164 [ITGA5] -> ilk/106960551 [ILK]
- ilk/106960551 [ILK] phosphorylates pxnb/106956979 [PXN]
- 106958749 [ARHGEF26] -> rhogb/106965176 [RHOG]/106965177 [RHOG]
- rhogb/106965176 [RHOG]/106965177 [RHOG] -> elmo1/elmo2/elmo3
- elmo1/elmo2/elmo3 -> dock1
- rhoab group (rhoab, 106959654 [RHOA], 106960220 [RHOA], 106960333 [RHOA], 106962714 [RHOA], 106964421 [RHOA]) -> actb1 group
- vcl/106959441 [VCL]/106964447 [VCL] -> actb1 group

Genes
- 106934590: phosphatidylinositol 4,5-bisphosphate 3-kinase catalytic subunit alpha isoform [K00922; EC 2.7.1.153]
- 106946032: phosphatidylinositol 4,5-bisphosphate 3-kinase catalytic subunit alpha isoform-like [K00922; EC 2.7.1.153]
- pik3cd (106949471): phosphatidylinositol 4,5-bisphosphate 3-kinase catalytic subunit delta isoform isoform X1 [K00922; EC 2.7.1.153]
- pik3cb (106956787): phosphatidylinositol 4,5-bisphosphate 3-kinase catalytic subunit beta isoform [K00922; EC 2.7.1.153]
- 106962003: phosphatidylinositol 4,5-bisphosphate 3-kinase catalytic subunit alpha isoform-like [K00922; EC 2.7.1.153]
- 106946514: dynamin-3-like [K01528; EC 3.6.5.5]
- dnm1a (106954591): dynamin-1 isoform X1 [K01528; EC 3.6.5.5]
- 106962328: dynamin-1-like [K01528; EC 3.6.5.5]
- dnm3a (106963718): dynamin-3 isoform X1 [K01528; EC 3.6.5.5]
- ctnnb1 (106950908): catenin beta 1 [K02105]
- 106953978: catenin beta 1 [K02105]
- 106935202: phosphoinositide-3-kinase regulatory subunit alpha/beta/delta [K02649]
- 106938218: phosphoinositide-3-kinase regulatory subunit alpha/beta/delta [K02649]
- pik3r3 (106938435): phosphatidylinositol 3-kinase regulatory subunit gamma isoform X1 [K02649]
- 106941461: phosphoinositide-3-kinase regulatory subunit alpha/beta/delta [K02649]
- pik3r1 (106947213): phosphoinositide-3-kinase regulatory subunit alpha/beta/delta [K02649]
- 106954316: phosphoinositide-3-kinase regulatory subunit alpha/beta/delta [K02649]
- 106957004: ras-related C3 botulinum toxin substrate 1 [K04392]
- 106961755: ras-related C3 botulinum toxin substrate 1-like [K04392]
- 106961760: ras-related C3 botulinum toxin substrate 1-like [K04392]
- 106961762: ras-related C3 botulinum toxin substrate 1-like isoform X1 [K04392]
- 106961773: ras-related C3 botulinum toxin substrate 1-like [K04392]
- 106951123: cell division control protein 42 homolog [K04393]
- 106951125: cell division control protein 42 homolog isoform X1 [K04393]
- 106952231: cell division control protein 42 homolog [K04393]
- 106954128: cell division control protein 42 homolog isoform X1 [K04393]
- cdc42 (106964683): cell division control protein 42 homolog [K04393]
- crk (106935705): adapter molecule crk [K04438]
- 106936768: adapter molecule crk-like [K04438]
- 106941703: crk-like protein [K04438]
- 106943390: crk-like protein [K04438]
- 106943603: crk-like protein [K04438]
- 106959654: rho-related GTP-binding protein RhoA-A-like [K04513]
- 106960220: rho-related GTP-binding protein RhoA-C isoform X1 [K04513]
- 106960333: transforming protein RhoA [K04513]
- 106962714: rho-related GTP-binding protein RhoA-D isoform X1 [K04513]
- 106964421: rho-related GTP-binding protein RhoC-like [K04513]
- rhoab (106965113): rho-related GTP-binding protein RhoA-B-like [K04513]
- 106959212: clathrin light chain A-like isoform X1 [K04644]
- cltb (106961776): clathrin light chain B [K04645]
- 106938556: clathrin heavy chain 1-like [K04646]
- 106945122: clathrin heavy chain 1 isoform X1 [K04646]
- cltca (106949273): clathrin heavy chain 1 isoform X1 [K04646]
- 106946273: E3 ubiquitin-protein ligase CBL-like [K04707; EC 2.3.2.27]
- cbl (106950063): E3 ubiquitin-protein ligase CBL [K04707; EC 2.3.2.27]
- met (106953500): hepatocyte growth factor receptor isoform X1 [K05099; EC 2.7.10.1]
- 106939882: B-cadherin-like [K05689]
- ctnna1 (106957140): catenin alpha [K05691]
- 106942557: actin, cytoplasmic-like [K05692]
- 106945923: actin, cytoplasmic 1-like [K05692]
- actb1 (106948335): actin, cytoplasmic 2 [K05692]
- actb2 (106956540): actin, cytoplasmic 1 [K05692]
- vcl (106944815): vinculin [K05700]
- 106959441: vinculin [K05700]
- 106964447: vinculin-like [K05700]
- src (106954618): proto-oncogene tyrosine-protein kinase Src-like isoform X1 [K05704; EC 2.7.10.2]
- 106960237: proto-oncogene tyrosine-protein kinase Src isoform X1 [K05704; EC 2.7.10.2]
- fn1a (106948504): fibronectin-like [K05717]
- itgb1 (106940051): integrin beta-1 isoform X1 [K05719]
- ptk2 (106960438): focal adhesion kinase 1 isoform X1 [K05725; EC 2.7.10.2]
- bcar1 (106943028): breast cancer anti-estrogen resistance protein 1 [K05726]
- wasf2 (106960814): wiskott-Aldrich syndrome protein family member 2 [K05748]
- wasf1 (106950138): wiskott-Aldrich syndrome protein family member 1 isoform X1 [K05753]
- arpc5b (106936154): actin-related protein 2/3 complex subunit 5-like [K05754]
- 106939133: actin-related protein 2/3 complex subunit 5-like [K05754]
- 106953264: actin-related protein 2/3 complex subunit 4 [K05755]
- 106958412: actin-related protein 2/3 complex subunit 4-like [K05755]
- arpc3 (106946658): actin-related protein 2/3 complex subunit 3 [K05756]
- 106936076: actin-related protein 2/3 complex subunit 1A-like [K05757]
- arpc1b (106937606): actin-related protein 2/3 complex subunit 1B-like [K05757]
- 106957128: actin-related protein 2/3 complex subunit 1B-like [K05757]
- arpc1a (106957129): actin-related protein 2/3 complex subunit 1A [K05757]
- arpc2 (106954121): actin-related protein 2/3 complex subunit 2 [K05758]
- pxnb (106944581): paxillin [K05760]
- 106956979: paxillin [K05760]
- cttn (106945555): cortactin [K06106]
- hcls1 (106957547): cortactin [K06106]
- ilk (106957611): integrin-linked protein kinase isoform X1 [K06272; EC 2.7.11.1]
- 106960551: integrin-linked protein kinase [K06272; EC 2.7.11.1]
- cav1 (106953501): caveolin 1 [K06278]
- shc1 (106964507): SHC-transforming protein 1 [K06279]
- itga5 (106955062): integrin alpha-5-like [K06484]
- 106955164: integrin alpha-5-like [K06484]
- rhogb (106960410): rho-related GTP-binding protein RhoG-like [K07863]
- 106965176: rho-related GTP-binding protein RhoG-like [K07863]
- 106965177: rho-related GTP-binding protein RhoG-like [K07863]
- gab1 (106938013): GRB2-associated-binding protein 1 [K09593]
- 106963627: GRB2-associated-binding protein 1 [K09593]
- elmo1 (106964873): engulfment and cell motility protein 1 [K12366]
- cav4a (106959006): caveolin-2-like [K12958]
- cav3 (106950381): caveolin 3 [K12959]
- dock1 (106945008): dedicator of cytokinesis protein 1 isoform X1 [K13708]
- arhgap10 (106955482): Rho GTPase-activating protein 10 [K13736]
- cd2ap (106941364): CD2-associated protein isoform X1 [K13738]
- 106958749: Rho guanine nucleotide exchange factor 26 [K13744]
- septin9a (106964272): neuronal-specific septin-3-like isoform X1 [K16938]
- septin12 (106964706): uncharacterized protein LOC106964706 isoform X1 [K16938]
- 106965126: septin-9-like isoform X1 [K16938]
- 106940252: septin-6-like [K16939]
- septin6 (106945475): septin-6 isoform X1 [K16939]
- septin8a (106948635): septin-8-A isoform X1 [K16939]
- septin8 (106955390): septin-8 isoform X1 [K16939]
- zgc:63587 (106956797): septin-2 [K16942]
- septin2 (106964792): septin-2B isoform X1 [K16942]
- 106946464: actin-related protein 2-like isoform X1 [K17260]
- actr2 (106955383): actin-related protein 2 isoform X1 [K17260]
- shc2 (106947864): SHC-transforming protein 2 [K17447]
- shc4 (106935451): SHC-transforming protein 4 [K17449]
- 106937610: actin-related protein 3B-like isoform X1 [K18584]
- 106940708: actin-related protein 3 [K18584]
- 106941989: actin-related protein 3 [K18584]
- elmo2 (106934487): engulfment and cell motility protein 2 [K18985]
- elmo3 (106939208): engulfment and cell motility protein 3 [K19241]
- dnm2b (106945986): dynamin-2-like isoform X1 [K23484; EC 3.6.5.5]
- dnm2a (106963580): dynamin-2 isoform X1 [K23484; EC 3.6.5.5]
- 106938900: neural Wiskott-Aldrich syndrome protein-like [K23612]
- wasl (106953791): neural Wiskott-Aldrich syndrome protein isoform X1 [K23612]
- 106958407: wiskott-Aldrich syndrome protein-like isoform X1 [K23612]
